Organism: Vaccinium macrocarpon
Source: MapMan bin assignment (PLAZA 5.0)

Genes assigned to this bin (1):
- vmacro02901

MapMan bin: Protein translocation > chloroplast > inner envelope TIC translocation system > translocation channel (Tic110)
Identifier: 23.1.3.2
Parent bin: Protein translocation > chloroplast > inner envelope TIC translocation system
